Naphthalene degradation - Stenotrophomonas indicatrix
KEGG pathway sinc00626
Organism: Stenotrophomonas indicatrix (Prokaryotes > Bacteria > other Gammaproteobacteria > Stenotrophomonas)
The steps and any description are KEGG's general ones. This genome's genes are matched to them by orthology.
Class: Metabolism > Xenobiotics biodegradation and metabolism

[Reactions]
* 1-Hydroxymethylnaphthalene => 1-Naphthaldehyde. 1-Hydroxymethylnaphthalene + NAD+ <=> 1-Naphthaldehyde + NADH + H+ (R06917, EC 1.1.1.1). Catalysed by S-(hydroxymethyl)glutathione dehydrogenase / alcohol dehydrogenase: frmA (DAIF1_35090); alcohol dehydrogenase, propanol-preferring: adhT (DAIF1_00250).
* (2-Naphthyl)methanol => 2-Naphthaldehyde. (2-Naphthyl)methanol + NAD+ <=> 2-Naphthaldehyde + NADH + H+ (R06927, EC 1.1.1.1). Catalysed by S-(hydroxymethyl)glutathione dehydrogenase / alcohol dehydrogenase: frmA; alcohol dehydrogenase, propanol-preferring: adhT.
